cardiolipin biosynthesis II

Organism: Panicum hallii
Source: PhalliiCyc enzyme list, placed on PMN pathways by enzyme name (computationally predicted pathway/genome database)

Reactions in order:
1. a CDP-diacylglycerol + sn-glycerol 3-phosphate => CMP + a phosphatidylglycerophosphate + H+ (EC 2.7.8.5; PHOSPHAGLYPSYN-RXN)
   enzyme: phosphatidylglycerophosphate synthase, encoded by Pahal.5G128600
2. a phosphatidylglycerophosphate + H2O => a phosphatidylglycerol + phosphate (EC 3.1.3.27; PGPPHOSPHA-RXN)
   enzyme: phosphatidylglycerophosphatase, encoded by Pahal.5G126100
3. a CDP-diacylglycerol + a phosphatidylglycerol => a cardiolipin + CMP + H+ (EC 2.7.8.41; RXN-8141)
   enzyme: cardiolipin synthase, encoded by Pahal.9G507300

Genes (3): Pahal.5G128600, Pahal.5G126100, Pahal.9G507300

Identifier: PWY-5269
Pathway class: Cardiolipin Biosynthesis
Linked pathways: a CDP-diacylglycerol -> CDP-diacylglycerol biosynthesis I
Evidence in the reference record: computational

Summary (from the reference record of this pathway):
a cardiolipin is an anionic membrane phospholipid. Along with phosphatidylglycerol, the anionic lipids are important for the biogenesis and function of membranes. Cardiolipin is present in the plasma membrane of bacteria and in the mitochondrial membrane in eukaryotes. A main difference exists between bacterial and eukaryotic cardiolipin biosynthesis; In bacteria cardiolipin is formed by the condensation of two molecules of a phosphatidylglycerol, while in eukaryotes it is formed from one molecule of a CDP-diacylglycerol and one molecule of a phosphatidylglycerol. In all eukaryotes, cardiolipin biosynthesis occurs in the inner mitochondrial membrane [PMID 15811335]. In mung bean mitochondria, the phosphatidylglycerolphosphate phosphatase activity is much higher than the phosphatidylglycerolphosphate synthase activity, resulting in a quick turn over of phosphatidylglycerolphosphate to phosphatidylglycerol [PMID 12232283]. In fact, phosphatidylglycerolphosphate is not detected in mitochondrial membranes of mung beans. It is noteworthy that, in addition to being synthesized in mitochondria, phosphatidylglycerol may also be imported from the endoplasmic reticulum to serve as the cardiolipin precursor [PMID 12609031]. The reaction catalyzed by phosphatidylglycerolphosphate synthase is the rate-limiting step of cardiolipin biosynthesis.
